GMP biosynthesis in Pangasianodon hypophthalmus

Class: Purine metabolism. Proteins placed by automatic annotation (unreviewed entries).

Sub-pathway: GMP from XMP (L-Gln route)
Step 1 of 1: GMP synthase (glutamine-hydrolyzing) (EC 6.3.5.2). Genes: PHYPO_G00211510 (A0A5N5P7A1)
  XMP + L-glutamine + ATP + H2O = GMP + L-glutamate + AMP + diphosphate + 2 H(+) [RHEA:11680]
